Organism: Drosophila melanogaster

Receptors in cell-cell communication lists:
1. CG7289: listed by FlyPhoneDB2; other; low rank; prediction
2. CG9257: listed by FlyPhoneDB2; other; low rank; prediction
3. Chpf: listed by FlyPhoneDB2; other; low rank; prediction
4. FucTC (Lewis-type alpha-(1,3)-fucosyltransferase): listed by FlyPhoneDB2; other; low rank; prediction
5. Nep1 (Neprilysin-1): listed by FlyPhoneDB2; other; low rank; prediction
6. Nep2 (Neprilysin-2): listed by FlyPhoneDB2; other; low rank; prediction
7. Nep3 (Neprilysin-3): listed by FlyPhoneDB2; other; low rank; prediction
8. Nep4 (Neprilysin-4): listed by FlyPhoneDB2; other; low rank; prediction
9. Nep5: listed by FlyPhoneDB2; other; low rank; prediction
10. Nepl12: listed by FlyPhoneDB2; other; low rank; prediction
11. Nepl20: listed by FlyPhoneDB2; other; low rank; prediction
12. Nepl21: listed by FlyPhoneDB2; other; low rank; prediction
13. Nepl7: listed by FlyPhoneDB2; other; low rank; prediction
14. PGRP-LC (Peptidoglycan-recognition protein LC): listed by FlyPhoneDB2; other; low rank; prediction
15. Sb (Serine proteinase stubble): listed by FlyPhoneDB2; other; low rank; prediction
16. Tapdelta: listed by FlyPhoneDB2; other; low rank; prediction
17. alpha-Man-Ia (Mannosyl-oligosaccharide alpha-1,2-mannosidase IA): listed by FlyPhoneDB2; other; low rank; prediction
18. flz (Serine protease filzig): listed by FlyPhoneDB2; other; low rank; prediction
19. gol (E3 ubiquitin-protein ligase goliath): listed by FlyPhoneDB2; other; low rank; prediction
20. tkv: listed by FlyPhoneDB2; other; low rank; prediction

Ligand: BomS5
Protein name: Bomanin Short 5